# Carbon fixation pathways in prokaryotes - Thiohalobacter sp. COW1
KEGG pathway thic00720
Organism: Thiohalobacter sp. COW1 (Prokaryotes > Bacteria > other Gammaproteobacteria > Thiohalobacter)
Projected from a reference pathway through KEGG orthologs, so not all of it need apply to this organism.
Only part of this genome's gene assignments is listed here.
Class: Metabolism > Energy metabolism

[Reductive citrate cycle (Arnon-Buchanan cycle) (module M00173, partly present)]
1) Acetyl-CoA => Pyruvate. 2 Reduced ferredoxin + Acetyl-CoA + CO2 + 2 H+ <=> 2 Oxidized ferredoxin + Pyruvate + CoA (R01196, EC 1.2.7.1). Catalysed by pyruvate-ferredoxin/flavodoxin oxidoreductase: TspCOW1_14200. Alternatively: Pyruvate + CoA + Oxidized flavodoxin <=> Acetyl-CoA + CO2 + Reduced flavodoxin (R10866, EC 1.2.8.1). Catalysed by pyruvate-ferredoxin/flavodoxin oxidoreductase: TspCOW1_14200.
2) Pyruvate => Phosphoenolpyruvate. ATP + Pyruvate + H2O <=> AMP + Phosphoenolpyruvate + Orthophosphate (R00199, EC 2.7.9.2). Catalysed by pyruvate, water dikinase: ppsA (TspCOW1_02790).
3) Phosphoenolpyruvate => Oxaloacetate. Orthophosphate + Oxaloacetate <=> H2O + Phosphoenolpyruvate + CO2 (R00345, EC 4.1.1.31). Catalysed by phosphoenolpyruvate carboxylase: ppc (TspCOW1_16840).
  Alternative to steps 2-3: Pyruvate => Oxaloacetate. ATP + Pyruvate + HCO3- <=> ADP + Orthophosphate + Oxaloacetate (R00344, EC 6.4.1.1). Catalysed by pyruvate carboxylase subunit A: TspCOW1_08220; pyruvate carboxylase subunit B: oadA (TspCOW1_08240).
4) Oxaloacetate => (S)-Malate. Reaction R00342.
5) (S)-Malate <=> Fumarate. (S)-Malate <=> Fumarate + H2O (R01082, EC 4.2.1.2). Catalysed by fumarate hydratase, class II: fumC1 (TspCOW1_18550).
6) Fumarate <=> Succinate. Quinone + Succinate <=> Hydroquinone + Fumarate (R02164, EC 1.3.5.1). Catalysed by succinate dehydrogenase flavoprotein subunit: sdhA (TspCOW1_05100); succinate dehydrogenase iron-sulfur subunit: sdhB (TspCOW1_05110).
7) Succinate => Succinyl-CoA. ATP + Succinate + CoA <=> ADP + Orthophosphate + Succinyl-CoA (R00405, EC 6.2.1.5). Catalysed by succinyl-CoA synthetase alpha subunit: sucD (TspCOW1_31810); succinyl-CoA synthetase beta subunit: sucC (TspCOW1_31800).
8) Succinyl-CoA => 2-Oxoglutarate. Reaction R01197.
9) 2-Oxoglutarate => Isocitrate. Isocitrate + NADP+ <=> 2-Oxoglutarate + CO2 + NADPH + H+ (R00267, EC 1.1.1.42). Catalysed by isocitrate dehydrogenase: icd (TspCOW1_06650), TspCOW1_09910.
10) Isocitrate => cis-Aconitate. Isocitrate <=> cis-Aconitate + H2O (R01900, EC 4.2.1.3). Catalysed by aconitate hydratase A / 2-methylisocitrate dehydratase: TspCOW1_06590.
11) cis-Aconitate => Citrate. Citrate <=> cis-Aconitate + H2O (R01325, EC 4.2.1.3). Catalysed by aconitate hydratase A / 2-methylisocitrate dehydratase: TspCOW1_06590.
12) Citrate => (3S)-Citryl-CoA. Reaction R01322.
13) (3S)-Citryl-CoA => Oxaloacetate + Acetyl-CoA. Reaction R00354.

[Further reactions]
  Acetyl-CoA => Malonyl-CoA. ATP + Acetyl-CoA + HCO3- <=> ADP + Orthophosphate + Malonyl-CoA (R00742, EC 6.4.1.2). Catalysed by acetyl-CoA carboxylase, biotin carboxylase subunit: accC (TspCOW1_18710); acetyl-CoA carboxylase carboxyl transferase subunit alpha: accA (TspCOW1_05940); acetyl-CoA carboxylase carboxyl transferase subunit beta: accD (TspCOW1_10800); acetyl-CoA carboxylase biotin carboxyl carrier protein: TspCOW1_18730.
  Acetoacetyl-CoA => Acetyl-CoA. 2 Acetyl-CoA <=> CoA + Acetoacetyl-CoA (R00238, EC 2.3.1.9). Catalysed by acetyl-CoA C-acetyltransferase: TspCOW1_07970.
  10-Formyltetrahydrofolate => 5,10-Methenyltetrahydrofolate. 5,10-Methenyltetrahydrofolate + H2O <=> 10-Formyltetrahydrofolate + H+ (R01655, EC 3.5.4.9). Catalysed by methylenetetrahydrofolate dehydrogenase (NADP+) / methenyltetrahydrofolate cyclohydrolase: folD (TspCOW1_10620).
  5,10-Methenyltetrahydrofolate => 5,10-Methylenetetrahydrofolate. 5,10-Methylenetetrahydrofolate + NADP+ <=> 5,10-Methenyltetrahydrofolate + NADPH (R01220, EC 1.5.1.5). Catalysed by methylenetetrahydrofolate dehydrogenase (NADP+) / methenyltetrahydrofolate cyclohydrolase: folD.
  5,10-Methylenetetrahydrofolate => 5-Methyltetrahydrofolate. 5-Methyltetrahydrofolate + NAD+ <=> 5,10-Methylenetetrahydrofolate + NADH + H+ (R07168, EC 1.5.1.54). Catalysed by methylenetetrahydrofolate reductase (NADH): metF (TspCOW1_28060).
  Acetyl phosphate <=> Acetate. ATP + Acetate <=> ADP + Acetyl phosphate (R00315, EC 2.7.2.1). Catalysed by acetate kinase: ackA (TspCOW1_09350).
  Acetate => Acetyl-CoA. ATP + Acetate + CoA <=> AMP + Diphosphate + Acetyl-CoA (R00235, EC 6.2.1.1). Catalysed by acetyl-CoA synthetase: acsA2 (TspCOW1_09040).
